Carbohydrate-active enzymes of one genome, by CAZy family (locus or protein name [GenBank protein]).
Glycoside Hydrolases (GH) in 58 proteins; GlycosylTransferases (GT) in 40 proteins; Carbohydrate Esterases (CE) in 5 proteins; Carbohydrate-Binding Modules (CBM) in 11 proteins

GH1
  NCTC9699_01113 (Ascb_1) (fragment) [VEC67091.1]
  NCTC9699_04801 (Bglh_1) [VEC72389.1]
  NCTC9699_00904 (BglA) [VEC66689.1]
  NCTC9699_01114 (Ascb_2) (fragment) [VEC67093.1]
GH2
  NCTC9699_03686 (LacZ) [VEC70326.1]
  NCTC9699_00665 (EbgA) [VEC66226.1]
  NCTC9699_02251 (UidA) [VEC68554.1]
GH3
  NCTC9699_01669 (BglX) [VEC67810.1]
  NCTC9699_02889 (NagZ) [VEC69159.1]
GH4
  NCTC9699_00022 (YsdC) (fragment) [VEC64803.1]
  NCTC9699_00021 (AglB) (fragment) [VEC64801.1]
  NCTC9699_04345 (MelA) [VEC71579.1]
  NCTC9699_02127 (CelF) [VEC68365.1]
GH8
  NCTC9699_00203 (YhjM) [VEC65338.1]
GH13
  NCTC9699_02630 (GtfA) [VEC68918.1]
  NCTC9699_00159 (MalS) [VEC65256.1]
  NCTC9699_04221 (TreC) [VEC71344.1]
  NCTC9699_01914 (AmyA) [VEC68036.1]
GH23
  NCTC9699_04450 (Slt_2) [VEC71777.1]
  NCTC9699_00845 (MltC) [VEC66574.1]
  NCTC9699_04029 (Slt_1) [VEC70968.1]
  NCTC9699_02767 (EmtA) [VEC69044.1]
  NCTC9699_01253 (MltF) [VEC67338.1]
GH23+CBM50+CBM50
  NCTC9699_03806 (MltD) [VEC70555.1]
GH24
  NCTC9699_02315 [VEC68616.1]
  NCTC9699_02560 [VEC68852.1]
  NCTC9699_03469 [VEC69910.1]
  NCTC9699_02840 (YdfQ) [VEC69116.1]
GH25
  NCTC9699_01703 (YegX) [VEC67841.1]
GH31
  NCTC9699_00068 (Aec37) [VEC64896.1]
  NCTC9699_00075 (Yici_1) [VEC64908.1]
  NCTC9699_04638 (Yici_3) [VEC72112.1]
  NCTC9699_03174 (Yici_2) [VEC69433.1]
GH32
  NCTC9699_00063 (BfrA) [VEC64886.1]
  NCTC9699_00061 (CscA) [VEC64882.1]
GH37
  NCTC9699_00215 (TreF) [VEC65363.1]
  NCTC9699_02763 (TreA) [VEC69040.1]
GH38
  NCTC9699_03267 (Mngb_2) (fragment) [VEC69518.1]
  NCTC9699_03268 (Mngb_3) (fragment) [VEC69519.1]
  NCTC9699_01986 (Mngb_1) (fragment) [VEC68104.1]
  NCTC9699_01985 (fragment) [VEC68103.1]
GH63
  NCTC9699_00661 (YgjK) [VEC66218.1]
GH65
  NCTC9699_02623 (KojP) [VEC68911.1]
GH73
  NCTC9699_02915 (FlgJ) [VEC69183.1]
GH77
  NCTC9699_00320 (MalQ) [VEC65567.1]
GH102
  NCTC9699_01003 (MltA) [VEC66876.1]
GH103
  NCTC9699_01129 (MltB) [VEC67123.1]
GH104
  NCTC9699_01740 [VEC67878.1]
GH186
  NCTC9699_02947 (MdoG) [VEC69215.1]
  NCTC9699_02478 (MdoD) [VEC68774.1]
GHnc
  NCTC9699_00160 (BaX) [VEC65258.1]
  NCTC9699_00958 (fragment) [VEC66796.1]
  NCTC9699_02899 (YceG) [VEC69169.1]
GT2
  NCTC9699_00201 (BcsA) [VEC65334.1]
  NCTC9699_03671 (IcaA) [VEC70296.1]
  NCTC9699_01541 (YfbF) [VEC67684.1]
  NCTC9699_02946 (ModH) [VEC69214.1]
  NCTC9699_01812 (Hyad_2) [VEC67943.1]
  NCTC9699_00114 (Hyad_1) [VEC64986.1]
  NCTC9699_01789 (WcaA) [VEC67921.1]
  NCTC9699_01793 (WcaE) [VEC67925.1]
  NCTC9699_01813 (Glft1) [VEC67944.1]
  NCTC9699_00107 (KfoC) [VEC64972.1]
GT4
  NCTC9699_01804 (WcaL) [VEC67936.1]
  NCTC9699_01798 (WcaI) [VEC67930.1]
  NCTC9699_00101 (RfaG) [VEC64960.1]
GT5
  NCTC9699_00308 (GlgA) [VEC65543.1]
GT8
  NCTC9699_00104 (Rfaj_2) [VEC64966.1]
  NCTC9699_00106 (Rfaj_3) [VEC64970.1]
  NCTC9699_00103 (Rfaj_1) [VEC64964.1]
GT9
  NCTC9699_00100 (WaaQ) [VEC64958.1]
  NCTC9699_00110 (RfaF) [VEC64978.1]
  NCTC9699_00109 (RfaC) [VEC64976.1]
GT19
  NCTC9699_03837 (LpxB) [VEC70602.1]
GT20
  NCTC9699_01944 (OtsA) [VEC68063.1]
GT26
  NCTC9699_04726 (RffM) [VEC72258.1]
GT28
  NCTC9699_03930 (MurG) [VEC70783.1]
GT30
  NCTC9699_00098 (KdtA) [VEC64956.1]
GT35
  NCTC9699_00319 (MalP) [VEC65565.1]
  NCTC9699_00309 (GlgP) [VEC65545.1]
GT51
  NCTC9699_00531 (MtgA) [VEC65973.1]
  NCTC9699_03871 (MrcB) [VEC70669.1]
  NCTC9699_01296 (PbpC) [VEC67415.1]
  NCTC9699_00342 (MrcA) [VEC65611.1]
GT56
  NCTC9699_04729 (Rfft_2) (fragment) [VEC72264.1]
  NCTC9699_04728 (Rfft_1) (fragment) [VEC72262.1]
GT83
  NCTC9699_01538 (ArnT) [VEC67681.1]
GT119
  NCTC9699_03359 (MrdB) [VEC69680.1]
  NCTC9699_03931 (FtsW) [VEC70785.1]
GT120
  NCTC9699_04727 (WecF) [VEC72260.1]
GT121
  NCTC9699_00108 (RfaL) [VEC64974.1]
GT134
  NCTC9699_01811 [VEC67942.1]
GTnc
  NCTC9699_01791 (WcaC) [VEC67923.1]
CE8
  NCTC9699_03225 (YbhC) [VEC69483.1]
CE9
  NCTC9699_00607 (AgaA) [VEC66113.1]
  NCTC9699_03320 (NagA) [VEC69617.1]
CE11
  NCTC9699_03924 (LpxC) [VEC70771.1]
CEnc
  NCTC9699_04127 (YjhS) [VEC71157.1]
CBM5+CBM5+CBM5+CBM5+CBM5+GH18
  NCTC9699_00400 (ChiA) [VEC65730.1]
CBM34+GH13
  NCTC9699_03633 (MalZ) [VEC70222.1]
  NCTC9699_01996 (NplT) [VEC68115.1]
CBM48+GH13
  NCTC9699_00306 (GlgX) [VEC65539.1]
  NCTC9699_00305 (GlgB) [VEC65537.1]
CBM50
  NCTC9699_01166 (YgaU) [VEC67184.1]
  NCTC9699_01983 (LytM) [VEC68101.1]
  NCTC9699_00940 (YgeR) [VEC66761.1]
  NCTC9699_01082 (NlpD) [VEC67029.1]
CBM69
  NCTC9699_01990 [VEC68108.1]

Together, these records describe Escherichia coli NCTC9699.